ID signaling
Rattus norvegicus pathway, WikiPathways WP53
This pathway was inferred from Homo sapiens pathway WP53.gpml (WP53_r142047) with a 100.0% conversion rate.
Classified as: signaling pathway; Inhibitor of DNA binding signaling pathway

The Inhibitor of DNA binding (ID) proteins belong to the class V HLH family of transcription factors. Four ID proteins (ID 1-4)are known in humans. Unlike the basic HLH (bHLH) transcription factors, ID proteins lack the basic DNA binding region. They can heterodimerize with class I bHLH transcription factors to form inactive complexes. They thus act as dominant negative inhibitors of the class I bHLH transcription factors. They are also capable of regulating the activity of class II HLH transcription factors. Since, class I and II HLH proteins regulate the expression of cell type-specific genes and differentiated phenotype, ID proteins are thought to regulate the cross-talk between the pathways involved in cell growth and differentiation. Aberrant expression of ID proteins are found in many primary tumors and are found to regulate many steps in cancer progression including neo-angiogenesis, invasion and migration, proliferation and growth, cell-cell interaction and differentiation. These include head and neck squamous cell carcinoma, esophageal squamous cell carcinoma, melanoma, hepatocellular carcinonoma, pancreatic cancer, ovarian cancer, cervical cancer, breast cancer  and prostate cancer. Among the transcription factors that ID proteins associate with are the Ets family members (ELKs)  and paired box family (PAXs). They can also bind to the retinoblastoma and retinoblastoma-like proteins (RBLs), which are thought to be tumor suppressors. IDs can also be phosphorylated by CDK2.
  
Please access this pathway at NetSlim database.

If you use this pathway, please cite following paper:
Kandasamy, K., Mohan, S. S., Raju, R., Keerthikumar, S., Kumar, G. S. S., Venugopal, A. K., Telikicherla, D., Navarro, J. D., Mathivanan, S., Pecquet, C., Gollapudi, S. K., Tattikota, S. G., Mohan, S., Padhukasahasram, H., Subbannayya, Y., Goel, R., Jacob, H. K. C., Zhong, J., Sekhar, R., Nanjappa, V., Balakrishnan, L., Subbaiah, R., Ramachandra, Y. L., Rahiman, B. A., Prasad, T. S. K., Lin, J., Houtman, J. C. D., Desiderio, S., Renauld, J., Constantinescu, S. N., Ohara, O., Hirano, T., Kubo, M., Singh, S., Khatri, P., Draghici, S., Bader, G. D., Sander, C., Leonard, W. J. and Pandey, A. (2010). NetPath: A public resource of curated signal transduction pathways.  Genome Biology . 11:R3.

Steps of the pathway (the order is not curated; it follows the arrows of the diagram):
1. Receptor -> ID1/ ID2/ ID3 protein expression (dashed line)
2. Id1 -> Elk4 + Elk1 (ID1 interacts with SAP1 in Cos-7 cells.)
3. Id2 {P} -> Pax2 (ID2 interacts with PAX2 in NIH 3T3 and Cos-7 cells.)
4. Ccne1 -> Id3 {P}
5. Id3 {P} -> Srebf1 + Pax5
6. Id3 {P} -> Myod1 + Elk1 (ID3 interacts with MYOD1 in HeLa cells.)

Also drawn, without a connecting line: Cdk2

Gene products (16): Rbl1, Rb1, Elk3, Pax5, Myod1, Pax8, Elk1, Rbl2, Id3, Elk4, Ccne1, Pax2, Cdk2, Srebf1, Id2, Id1

Diagram labels: LEGEND; mRNA; Protein; Enzyme complex; Protein-protein interaction; Leads to through unknown mechanism; Positive regulation of gene expression; Negative regulation of gene expression; Auto catalysis; Acetylation; Deacetylation; Phosphorylation; Dephosphorylation; Sumoylation; Desumoylation; Ubiquitination; Deubiquitination; Methylation; Demethylation; Regulation of gene expression; Palmitoylation; Proteolytic cleavage; Inhibition; Transport; Induced catalysis
References:
- Kandasamy K et al. (2010) NetPath: a public resource of curated signal transduction pathways. Genome Biol. PMID 20067622